NAD(+) biosynthesis in Lentilactobacillus curieae

Class: Cofactor biosynthesis. Proteins placed by automatic annotation (unreviewed entries).

Sub-pathway: nicotinate D-ribonucleotide from nicotinate
Step 1 of 1: nicotinate phosphoribosyltransferase (EC 6.3.4.21). Genes: PL11_007410 (A0A1S6QL63)
  5-phospho-alpha-D-ribose 1-diphosphate + nicotinate + ATP + H2O = nicotinate beta-D-ribonucleotide + ADP + phosphate + diphosphate [RHEA:36163]

Sub-pathway: deamido-NAD(+) from nicotinate D-ribonucleotide
Step 1 of 1: nicotinate-nucleotide adenylyltransferase (EC 2.7.7.18). Genes: nadD (PL11_008525, A0A1S6QK35)
  nicotinate beta-D-ribonucleotide + ATP + H(+) = deamido-NAD(+) + diphosphate [RHEA:22860]

Sub-pathway: NAD(+) from deamido-NAD(+) (ammonia route)
Step 1 of 1: NAD(+) synthase (EC 6.3.1.5). Genes: nadE (PL11_007415, A0A1S6QJG7)
  deamido-NAD(+) + NH4(+) + ATP = AMP + diphosphate + NAD(+) + H(+) [RHEA:21188]
